L-homocysteine biosynthesis in Taibaiella chishuiensis

Class: Amino-acid biosynthesis. Proteins placed by automatic annotation (unreviewed entries).

Sub-pathway: L-homocysteine from S-adenosyl-L-homocysteine
Step 1 of 1: adenosylhomocysteinase (EC 3.13.2.1). Genes: ahcY (B0I18_103357, A0A2P8D6C5)
  S-adenosyl-L-homocysteine + H2O = L-homocysteine + adenosine [RHEA:21708]
